# Protein homeostasis > protein repair > protein-L-isoaspartate methyltransferase

Organism: Quercus lobata
Source: MapMan bin assignment (PLAZA 5.0)

Genes assigned to this bin (1):
- QL10p005988

Identifier: 19.5.1
Parent bin: Protein homeostasis > protein repair
